Arginine and proline metabolism - Thermoanaerobacter sp. X514
KEGG pathway tex00330
Organism: Thermoanaerobacter sp. X514 (Prokaryotes > Bacteria > Clostridia > Thermoanaerobacter)
Projected from a reference pathway through KEGG orthologs, so not all of it need apply to this organism.
Class: Metabolism > Amino acid metabolism

Polyamine biosynthesis, arginine => agmatine => putrescine => spermidine (module M00133, complete in this genome):
Step 1: L-Arginine => Agmatine. L-Arginine <=> Agmatine + CO2 (R00566, EC 4.1.1.19). Catalysed by arginine decarboxylase: Teth514_1437.
Step 2: Agmatine => Putrescine. Agmatine + H2O <=> Putrescine + Urea (R01157, EC 3.5.3.11). Catalysed by agmatinase: Teth514_1581.
Step 3: New starting compound: S-Adenosyl-L-methionine => S-Adenosylmethioninamine. S-Adenosyl-L-methionine + H+ <=> S-Adenosylmethioninamine + CO2 (R00178, EC 4.1.1.50). Catalysed by S-adenosylmethionine decarboxylase: Teth514_1608.
Step 4: S-Adenosylmethioninamine + Putrescine => Spermidine. S-Adenosylmethioninamine + Putrescine <=> 5'-Methylthioadenosine + Spermidine (R01920, EC 2.5.1.16). Catalysed by spermidine synthase: Teth514_1580.

Proline biosynthesis, glutamate => proline (module M00015, complete in this genome):
Step 1: L-Glutamate => L-Glutamyl 5-phosphate. ATP + L-Glutamate <=> ADP + L-Glutamyl 5-phosphate (R00239, EC 2.7.2.11). Catalysed by glutamate 5-kinase: Teth514_1519.
Step 2: L-Glutamyl 5-phosphate => L-Glutamate 5-semialdehyde. L-Glutamate 5-semialdehyde + Orthophosphate + NADP+ <=> L-Glutamyl 5-phosphate + NADPH + H+ (R03313, EC 1.2.1.41). Catalysed by glutamate-5-semialdehyde dehydrogenase: Teth514_1520.
Step 3: L-Glutamate 5-semialdehyde <=> (S)-1-Pyrroline-5-carboxylate. L-Glutamate 5-semialdehyde <=> (S)-1-Pyrroline-5-carboxylate + H2O (R03314). Non-enzymatic.
Step 4: (S)-1-Pyrroline-5-carboxylate <=> L-Proline. L-Proline + NADP+ <=> (S)-1-Pyrroline-5-carboxylate + NADPH + H+ (R01251, EC 1.5.1.2). Catalysed by pyrroline-5-carboxylate reductase: Teth514_1615.

Further reactions:
(S)-1-Pyrroline-5-carboxylate <=> L-Proline. L-Proline + NAD+ <=> (S)-1-Pyrroline-5-carboxylate + NADH + H+ (R01248, EC 1.5.1.2). Catalysed by pyrroline-5-carboxylate reductase: Teth514_1615.
4-Guanidinobutanamide => 4-Guanidinobutanoate. 4-Guanidinobutanamide + H2O <=> 4-Guanidinobutanoate + Ammonia (R03180, EC 3.5.1.4). Catalysed by amidase: Teth514_1104.
Putrescine => 4-Aminobutyraldehyde. Putrescine + 2-Oxoglutarate <=> 4-Aminobutyraldehyde + L-Glutamate (R01155, EC 2.6.1.82). Catalysed by putrescine aminotransferase: Teth514_0819.
N-Methylhydantoin <=> N-Carbamoylsarcosine. ATP + N-Methylhydantoin + 2 H2O <=> ADP + Orthophosphate + N-Carbamoylsarcosine (R03187, EC 3.5.2.14). Catalysed by N-methylhydantoinase A: Teth514_0422.
L-1-Pyrroline-3-hydroxy-5-carboxylate => Hydroxyproline. Hydroxyproline + NAD+ <=> L-1-Pyrroline-3-hydroxy-5-carboxylate + NADH + H+ (R03291, EC 1.5.1.2). Catalysed by pyrroline-5-carboxylate reductase: Teth514_1615.
L-1-Pyrroline-3-hydroxy-5-carboxylate => Hydroxyproline. Hydroxyproline + NADP+ <=> L-1-Pyrroline-3-hydroxy-5-carboxylate + NADPH + H+ (R03293, EC 1.5.1.2). Catalysed by pyrroline-5-carboxylate reductase: Teth514_1615.
L-erythro-4-Hydroxyglutamate => (4R)-4-Hydroxy-2-oxoglutarate. L-erythro-4-Hydroxyglutamate + 2-Oxoglutarate <=> (4R)-4-Hydroxy-2-oxoglutarate + L-Glutamate (R05052, EC 2.6.1.1). Catalysed by aspartate aminotransferase: Teth514_1621.
(4R)-4-Hydroxy-2-oxoglutarate => Glyoxylate + Pyruvate. (4R)-4-Hydroxy-2-oxoglutarate <=> Pyruvate + Glyoxylate (R00471, EC 4.1.3.16). Catalysed by 4-hydroxy-2-oxoglutarate aldolase: Teth514_1917.
D-Proline => 5-Aminopentanoate. 5-Aminopentanoate <=> D-Proline (R02825, EC 1.4.1.12). Catalysed by 2,4-diaminopentanoate dehydrogenase: Teth514_1477.

Modules complete in this genome:
Polyamine biosynthesis, arginine => agmatine => putrescine => spermidine (M00133)
Proline biosynthesis, glutamate => proline (M00015)
